Cysteine and methionine metabolism - Vibrio coralliilyticus RE98
KEGG pathway vcy00270
Organism: Vibrio coralliilyticus RE98 (Prokaryotes > Bacteria > other Gammaproteobacteria > Vibrio)
Genes are placed on KEGG's reference pathway by orthology. The organism may not use every step.
Class: Metabolism > Amino acid metabolism

Cysteine and methionine are sulfur-containing amino acids. Cysteine is synthesized from serine through different pathways in different organism groups. In bacteria and plants, cysteine is converted from serine (via acetylserine) by transfer of hydrogen sulfide. In animals, methionine-derived homocysteine is used as sulfur source and its condensation product with serine (cystathionine) is converted to cysteine. Cysteine is metabolized to pyruvate in multiple routes. Methionine is an essential amino acid, which animals cannot synthesize. In bacteria and plants, methionine is synthesized from aspartate. S-Adenosylmethionine (SAM), synthesized from methionine and ATP, is a methyl group donor in many important transfer reactions including DNA methylation for regulation of gene expression. SAM may also be used to regenerate methionine in the methionine salvage pathway.

## Methionine biosynthesis, aspartate => homoserine => methionine (module M00017, complete in this genome)
1) L-Aspartate => 4-Phospho-L-aspartate. ATP + L-Aspartate <=> ADP + 4-Phospho-L-aspartate (R00480, EC 2.7.2.4). Catalysed by aspartate kinase: IX92_01285, IX92_13570, IX92_28075; bifunctional aspartokinase / homoserine dehydrogenase 1: thrA (IX92_01910); bifunctional aspartokinase / homoserine dehydrogenase 2: metL (IX92_15120).
2) 4-Phospho-L-aspartate => L-Aspartate 4-semialdehyde. L-Aspartate 4-semialdehyde + Orthophosphate + NADP+ <=> 4-Phospho-L-aspartate + NADPH + H+ (R02291, EC 1.2.1.11). Catalysed by aspartate-semialdehyde dehydrogenase: IX92_03635, IX92_10310.
3) L-Aspartate 4-semialdehyde <=> L-Homoserine. L-Homoserine + NAD+ <=> L-Aspartate 4-semialdehyde + NADH + H+ (R01773, EC 1.1.1.3). Catalysed by bifunctional aspartokinase / homoserine dehydrogenase 1: thrA; bifunctional aspartokinase / homoserine dehydrogenase 2: metL. Alternatively: L-Homoserine + NADP+ <=> L-Aspartate 4-semialdehyde + NADPH + H+ (R01775, EC 1.1.1.3). Catalysed by bifunctional aspartokinase / homoserine dehydrogenase 1: thrA; bifunctional aspartokinase / homoserine dehydrogenase 2: metL.
4) L-Homoserine <=> O-Succinyl-L-homoserine. Succinyl-CoA + L-Homoserine <=> CoA + O-Succinyl-L-homoserine (R01777, EC 2.3.1.46). Catalysed by homoserine O-acetyltransferase/O-succinyltransferase: IX92_20115; homoserine O-succinyltransferase/O-acetyltransferase: IX92_06480.
5) O-Succinyl-L-homoserine => L-Cystathionine. O-Succinyl-L-homoserine + L-Cysteine <=> L-Cystathionine + Succinate (R03260, EC 2.5.1.48). Catalysed by cystathionine gamma-synthase: IX92_15115.
6) From the product of step 3: L-Homoserine => O-Phospho-L-homoserine. ATP + L-Homoserine <=> ADP + O-Phospho-L-homoserine (R01771, EC 2.7.1.39). Catalysed by homoserine kinase: IX92_01915.
7) O-Phospho-L-homoserine => L-Cystathionine. Reaction R13363. No gene is listed for this step.
8) L-Cystathionine => L-Homocysteine. L-Cystathionine + H2O <=> L-Homocysteine + Ammonia + Pyruvate (R01286, EC 4.4.1.13). Catalysed by cysteine-S-conjugate beta-lyase: IX92_09395; cysteine-S-conjugate beta-lyase: IX92_24635.
9) L-Homocysteine => L-Methionine. 5-Methyltetrahydrofolate + L-Homocysteine <=> Tetrahydrofolate + L-Methionine (R00946, EC 2.1.1.13). Catalysed by 5-methyltetrahydrofolate--homocysteine methyltransferase: IX92_01020. Alternatively: 5-Methyltetrahydropteroyltri-L-glutamate + L-Homocysteine <=> Tetrahydropteroyltri-L-glutamate + L-Methionine (R04405, EC 2.1.1.14). Catalysed by 5-methyltetrahydropteroyltriglutamate--homocysteine methyltransferase: IX92_05115, IX92_05920.

## Cysteine biosynthesis, serine => cysteine (module M00021, complete in this genome)
1) L-Serine <=> O-Acetyl-L-serine. L-Serine + Acetyl-CoA <=> O-Acetyl-L-serine + CoA (R00586, EC 2.3.1.30). Catalysed by serine O-acetyltransferase: IX92_23065, cysE (IX92_15025).
2) O-Acetyl-L-serine + Hydrogen sulfide => L-Cysteine. O-Acetyl-L-serine + Hydrogen sulfide <=> L-Cysteine + Acetate (R00897, EC 2.5.1.47). Catalysed by cysteine synthase: IX92_04460, IX92_11525.

## Cysteine biosynthesis, methionine => cysteine (module M00609, partly present)
1) L-Methionine => S-Adenosyl-L-methionine. Orthophosphate + Diphosphate + S-Adenosyl-L-methionine <=> ATP + L-Methionine + H2O (R00177, EC 2.5.1.6). Catalysed by S-adenosylmethionine synthetase: IX92_13260.
2) S-Adenosyl-L-methionine => S-Adenosyl-L-homocysteine. Reaction R10404. No gene is listed for this step.
3) S-Adenosyl-L-homocysteine => S-Ribosyl-L-homocysteine. S-Adenosyl-L-homocysteine + H2O <=> S-Ribosyl-L-homocysteine + Adenine (R00194, EC 3.2.2.9). Catalysed by adenosylhomocysteine nucleosidase: IX92_01940.
4) S-Ribosyl-L-homocysteine => L-Homocysteine. S-Ribosyl-L-homocysteine <=> (S)-4,5-Dihydroxypentane-2,3-dione + L-Homocysteine (R01291, EC 4.4.1.21). Catalysed by S-ribosylhomocysteine lyase: IX92_01375.
5) L-Homocysteine => L-Cystathionine. Reaction R10305. No gene is listed for this step.
6) L-Cystathionine <=> L-Cysteine. Reaction R01001. No gene is listed for this step.

## Further reactions
5'-Methylthioadenosine => 5-Methylthio-D-ribose. 5'-Methylthioadenosine + H2O <=> Adenine + 5-Methylthio-D-ribose (R01401, EC 3.2.2.9). Catalysed by adenosylhomocysteine nucleosidase: IX92_01940.
5'-Methylthioadenosine => S-Methyl-5-thio-D-ribose 1-phosphate. 5'-Methylthioadenosine + Orthophosphate <=> Adenine + S-Methyl-5-thio-D-ribose 1-phosphate (R01402, EC 2.4.2.28). Catalysed by purine-nucleoside/S-methyl-5'-thioadenosine phosphorylase / adenosine deaminase: IX92_02200.
4-Methylthio-2-oxobutanoic acid => L-Methionine. 4-Methylthio-2-oxobutanoic acid + L-Glutamate <=> L-Methionine + 2-Oxoglutarate (R07396, EC 2.6.1.57). Catalysed by aromatic-amino-acid transaminase: IX92_05460.
S-Adenosyl-L-methionine => S-Adenosyl-L-homocysteine. S-Adenosyl-L-methionine + DNA cytosine <=> S-Adenosyl-L-homocysteine + 5-Methylcytosine in DNA (R04858, EC 2.1.1.37). Catalysed by DNA (cytosine-5)-methyltransferase 1: IX92_25740, IX92_26225, IX92_25580, IX92_25590.
Methanethiol => L-Methionine. O-Acetyl-L-homoserine + Methanethiol <=> L-Methionine + Acetate (R00651, EC 2.5.1.49). Catalysed by O-acetylhomoserine (thiol)-lyase: IX92_02840.
5'-Methylthioadenosine => 5'-S-Methyl-5'-thioinosine. 5'-Methylthioadenosine + H2O <=> 5'-S-Methyl-5'-thioinosine + Ammonia (R09660, EC 3.5.4.31). Catalysed by 5-methylthioadenosine/S-adenosylhomocysteine deaminase: IX92_16610, IX92_14695.
S-Inosyl-L-homocysteine => S-Adenosyl-L-homocysteine. S-Adenosyl-L-homocysteine + H2O <=> S-Inosyl-L-homocysteine + Ammonia (R00193, EC 3.5.4.28). Catalysed by 5-methylthioadenosine/S-adenosylhomocysteine deaminase: IX92_16610, IX92_14695.
L-Homoserine => O-Acetyl-L-homoserine. Acetyl-CoA + L-Homoserine <=> CoA + O-Acetyl-L-homoserine (R01776, EC 2.3.1.31). Catalysed by homoserine O-acetyltransferase/O-succinyltransferase: IX92_20115; homoserine O-succinyltransferase/O-acetyltransferase: IX92_06480.
O-Acetyl-L-homoserine => L-Homocysteine. O-Acetyl-L-homoserine + Hydrogen sulfide <=> L-Homocysteine + Acetate (R01287, EC 2.5.1.49). Catalysed by O-acetylhomoserine (thiol)-lyase: IX92_02840.
O-Acetyl-L-homoserine => L-Homocysteine. O-Acetyl-L-homoserine + Thiosulfate + Thioredoxin + H+ <=> L-Homocysteine + Sulfite + Thioredoxin disulfide + Acetate (R02026). Catalysed by cystathionine gamma-synthase: IX92_15115; O-acetylhomoserine (thiol)-lyase: IX92_02840.
O-Acetyl-L-homoserine => L-Cystathionine. O-Acetyl-L-homoserine + L-Cysteine <=> L-Cystathionine + Acetate (R03217, EC 2.5.1.48). Catalysed by cystathionine gamma-synthase: IX92_15115.
O-Succinyl-L-homoserine => 2-Oxobutanoate. O-Succinyl-L-homoserine + H2O <=> 2-Oxobutanoate + Succinate + Ammonia (R00999, EC 2.5.1.48). Catalysed by cystathionine gamma-synthase: IX92_15115.
2-Oxobutanoate <=> (S)-2-Aminobutanoate. (S)-2-Aminobutanoate + 2-Oxoglutarate <=> 2-Oxobutanoate + L-Glutamate (R10991, EC 2.6.1.42). Catalysed by branched-chain amino acid aminotransferase: IX92_15875.
(S)-2-Aminobutanoate => gamma-L-Glutamyl-L-2-aminobutyrate. ATP + L-Glutamate + (S)-2-Aminobutanoate <=> ADP + Orthophosphate + gamma-L-Glutamyl-L-2-aminobutyrate (R10993, EC 6.3.2.2). Catalysed by glutamate---cysteine ligase: IX92_01365.
gamma-L-Glutamyl-L-2-aminobutyrate => Ophthalmate. ATP + gamma-L-Glutamyl-L-2-aminobutyrate + Glycine <=> ADP + Orthophosphate + Ophthalmate (R10994, EC 6.3.2.3). Catalysed by glutathione synthase: IX92_13285.
O-Succinyl-L-homoserine => L-Homocysteine. O-Succinyl-L-homoserine + Hydrogen sulfide <=> L-Homocysteine + Succinate (R01288, EC 2.5.1.48). Catalysed by cystathionine gamma-synthase: IX92_15115.
L-Cysteine <=> Pyruvate. L-Cysteine + H2O <=> Hydrogen sulfide + Pyruvate + Ammonia (R00782, EC 4.4.1.13). Catalysed by cysteine-S-conjugate beta-lyase: IX92_09395; cysteine-S-conjugate beta-lyase: IX92_24635.
L-Cysteine => 3-Sulfino-L-alanine. L-Cysteine + Oxygen <=> 3-Sulfino-L-alanine (R00893, EC 1.13.11.20). Catalysed by cysteine dioxygenase: IX92_17795.
3-Sulfino-L-alanine => 3-Sulfinylpyruvate. 3-Sulfino-L-alanine + 2-Oxoglutarate <=> 3-Sulfinylpyruvate + L-Glutamate (R02619, EC 2.6.1.1). Catalysed by aspartate aminotransferase: IX92_19790.
Mercaptopyruvate => Pyruvate. Mercaptopyruvate + Thioredoxin <=> Hydrogen sulfide + Pyruvate + Thioredoxin disulfide (R03105, EC 2.8.1.2). Catalysed by thiosulfate/3-mercaptopyruvate sulfurtransferase: IX92_20865.
L-Cysteine <=> Mercaptopyruvate. L-Cysteine + 2-Oxoglutarate <=> Mercaptopyruvate + Glutamate (R00896, EC 2.6.1.1). Catalysed by aspartate aminotransferase: IX92_19790.
L-Cysteate <=> 3-Sulfopyruvate. L-Cysteate + 2-Oxoglutarate <=> 3-Sulfopyruvate + L-Glutamate (R02433, EC 2.6.1.1). Catalysed by aspartate aminotransferase: IX92_19790.
L-Cysteine <=> D-Cysteine (R00903, EC 5.1.1.10). Catalysed by amino-acid racemase: IX92_19720; amino-acid racemase: IX92_07085.
L-Cystine => Thiocysteine. L-Cystine + H2O <=> Pyruvate + Ammonia + Thiocysteine (R02408, EC 4.4.1.13). Catalysed by cysteine-S-conjugate beta-lyase: IX92_09395; cysteine-S-conjugate beta-lyase: IX92_24635.
L-Serine => Dehydroalanine. L-Serine <=> Dehydroalanine + H2O (R00590, EC 4.3.1.17). Catalysed by L-serine dehydratase: IX92_05510, IX92_21550.
O-Phospho-L-serine <=> 3-Phosphonooxypyruvate. O-Phospho-L-serine + 2-Oxoglutarate <=> 3-Phosphonooxypyruvate + L-Glutamate (R04173, EC 2.6.1.52). Catalysed by phosphoserine aminotransferase: IX92_05080.
3-Phosphonooxypyruvate <=> 3-Phospho-D-glycerate. 3-Phospho-D-glycerate + NAD+ <=> 3-Phosphonooxypyruvate + NADH + H+ (R01513, EC 1.1.1.95). Catalysed by D-3-phosphoglycerate dehydrogenase / 2-oxoglutarate reductase: IX92_01675, IX92_22390.
O-Phospho-L-serine => L-Cysteine. O-Phospho-L-serine + Hydrogen sulfide <=> L-Cysteine + Orthophosphate (R07274, EC 2.5.1.47). Catalysed by cysteine synthase: IX92_04460, IX92_11525.
L-Methionine S-oxide => L-Methionine. L-Methionine + Thioredoxin disulfide + H2O <=> L-Methionine S-oxide + Thioredoxin (R02025, EC 1.8.4.14). Catalysed by L-methionine (R)-S-oxide reductase: IX92_06830.
(2R)-3-Sulfolactate <=> 3-Sulfopyruvate. (2R)-3-Sulfolactate + NAD+ <=> 3-Sulfopyruvate + NADH + H+ (R07136, EC 1.1.1.37). Catalysed by malate dehydrogenase: IX92_01165.

## Compounds on the reference map, across all species
S-Adenosyl-L-methionine; S-Adenosyl-L-homocysteine; Pyruvate; L-Alanine; L-Aspartate; Glutathione; Sulfate; L-Serine; L-Methionine; Sulfite; L-Cysteine; 2-Oxobutanoate; L-Homocysteine; 5'-Methylthioadenosine; 3-Phospho-D-glycerate; L-Homoserine; Hydrogen sulfide; Methanethiol; L-Aspartate 4-semialdehyde; L-Cystine; L-Cysteate; 3-Sulfino-L-alanine; D-Cysteine; Mercaptopyruvate; O-Acetyl-L-serine; O-Phospho-L-serine; O-Acetyl-L-homoserine; O-Succinyl-L-homoserine; S-Adenosylmethioninamine; 4-Methylthio-2-oxobutanoic acid; 1-Aminocyclopropane-1-carboxylate; L-Homocystine; Thiocysteine; Dehydroalanine; L-Cystathionine; (S)-2-Aminobutanoate; L-Methionine S-oxide; 4-Phospho-L-aspartate; 5-Methylthio-D-ribose; N-Formylmethionine; 3-Phosphonooxypyruvate; S-Inosyl-L-homocysteine; S-Ribosyl-L-homocysteine; S-Methyl-5-thio-D-ribose 1-phosphate; S-Methyl-5-thio-D-ribulose 1-phosphate; Nicotianamine; Aminoacyl-L-methionine; S-Glutathionyl-L-cysteine; 3-Sulfinylpyruvate; 3-Sulfopyruvate; 3-Mercaptolactate; S-Sulfo-L-cysteine; Ethylene; 3-(Methylthio)propanoate; Sulfur dioxide; 1-Deoxy-D-xylulose 5-phosphate; HSO3-; (S)-3-Sulfolactate; (2R)-3-Sulfolactate; 1,2-Dihydroxy-5-(methylthio)pent-1-en-3-one; 2,3-Diketo-5-methylthiopentyl-1-phosphate; 2-Hydroxy-3-keto-5-methylthiopentenyl-1-phosphate; N-Acyl-L-homoserine lactone; 5'-S-Methyl-5'-thioinosine; gamma-L-Glutamyl-L-2-aminobutyrate; Ophthalmate; S-Methyl-1-thio-D-xylulose 5-phosphate

## Modules complete in this genome
Cysteine biosynthesis, serine => cysteine (M00021)
Methionine biosynthesis, aspartate => homoserine => methionine (M00017)

## Related pathways
Glycolysis / Gluconeogenesis; Alanine, aspartate and glutamate metabolism; Glycine, serine and threonine metabolism; Valine, leucine and isoleucine biosynthesis; Taurine and hypotaurine metabolism; Glutathione metabolism; Pyruvate metabolism; Propanoate metabolism; Pantothenate and CoA biosynthesis; Terpenoid backbone biosynthesis; Sulfur metabolism
